# Hedgehog signaling pathway - fly - Mandrillus leucophaeus (drill)
KEGG pathway mleu04341
Organism: Mandrillus leucophaeus (drill) (Eukaryotes > Animals > Mammals > Primates)
Genes are placed on KEGG's reference pathway by orthology. The organism may not use every step.
Class: Environmental Information Processing > Signal transduction

Interactions and regulation (reference wiring, genes placed by orthology)
  Key: -> activation, -| inhibition, => induced expression, =| repressed expression, --- binding, -+- dissociation, ..> indirect effect, -/- lost interaction, ... state change.
  PTCH1 -| SMO
  SMURF1/SMURF2 -> PTCH1
  STK36 -| SUFU
  GRK4/GRK6/GRK5 -> SMO (phosphorylation)
  PRKACG/PRKACB/PRKACA -> SMO (phosphorylation)
  CSNK1A1 group (CSNK1A1, CSNK1A1L, CSNK1G1, CSNK1G3, CSNK1G2, 105538880 [CSNK1E]) -> SMO (phosphorylation)

Genes
  GSK3B (105544615): glycogen synthase kinase-3 beta isoform X1 [K03083; EC 2.7.11.26]
  SKP1 (105531322): S-phase kinase-associated protein 1 isoform X1 [K03094]
  CUL1 (105546373): cullin-1 [K03347]
  BTRC (105537765): F-box/WD repeat-containing protein 1A isoform X1 [K03362]
  FBXW11 (105544974): F-box/WD repeat-containing protein 11 isoform X1 [K03362]
  RBX1 (105538834): E3 ubiquitin-protein ligase RBX1 [K03868; EC 2.3.2.32]
  CUL3 (105550179): cullin-3 isoform X1 [K03869]
  PRKACG (105532068): cAMP-dependent protein kinase catalytic subunit gamma [K04345; EC 2.7.11.11]
  PRKACB (105538055): cAMP-dependent protein kinase catalytic subunit beta isoform X1 [K04345; EC 2.7.11.11]
  PRKACA (105540992): cAMP-dependent protein kinase catalytic subunit alpha isoform X1 [K04345; EC 2.7.11.11]
  BMP4 (105553593): bone morphogenetic protein 4 [K04662]
  SMURF1 (105543758): E3 ubiquitin-protein ligase SMURF1 [K04678; EC 2.3.2.26]
  SMURF2 (105551754): E3 ubiquitin-protein ligase SMURF2 [K04678; EC 2.3.2.26]
  PTCH1 (105536603): protein patched homolog 1 [K06225]
  SMO (105550918): smoothened homolog [K06226]
  STK36 (105528042): serine/threonine-protein kinase 36 isoform X1 [K06228; EC 2.7.11.1]
  SUFU (105537791): suppressor of fused homolog isoform X1 [K06229]
  GRK4 (105532692): G protein-coupled receptor kinase 4 [K08291; EC 2.7.11.16]
  GRK6 (105546705): G protein-coupled receptor kinase 6 [K08291; EC 2.7.11.16]
  GRK5 (105554561): G protein-coupled receptor kinase 5 isoform X1 [K08291; EC 2.7.11.16]
  CSNK1A1 (105543443): casein kinase I isoform alpha isoform X1 [K08957; EC 2.7.11.1]
  CSNK1A1L (105548790): casein kinase I isoform alpha-like [K08957; EC 2.7.11.1]
  CSNK1G1 (105530397): casein kinase I isoform gamma-1 isoform X1 [K08958; EC 2.7.11.1]
  CSNK1G3 (105545025): casein kinase I isoform gamma-3 isoform X1 [K08958; EC 2.7.11.1]
  CSNK1G2 (105551997): casein kinase I isoform gamma-2 [K08958; EC 2.7.11.1]
  105538880: casein kinase I isoform epsilon [K08960; EC 2.7.11.1]
  EN2 (105534383): homeobox protein engrailed [K09319]
  SPOPL (105550226): speckle-type POZ protein-like [K10523]
  SPOP (105553279): speckle-type POZ protein [K10523]
  HHAT (105536408): protein-cysteine N-palmitoyltransferase HHAT isoform X1 [K24678; EC 2.3.1.-]
  DISP1 (105554496): protein dispatched homolog 1 [K24680]
